Organism: Actinidia chinensis
Source: MapMan bin assignment (PLAZA 5.0)

Protein kinase component (7):
Actinidia22632, Actinidia23278, Actinidia39704, Actinidia40046, Actinidia07308, Actinidia03555, Actinidia29323

NDR-activator component (5):
Actinidia14751, Actinidia18152, Actinidia29928, Actinidia38478, Actinidia39665

Protein kinase component (2):
Actinidia16155, Actinidia28648

Scaffold component (5):
Actinidia00074, Actinidia00075, Actinidia10763, Actinidia11889, Actinidia21450

Scaffold component (1):
Actinidia18095

MapMan bin: Multi-process regulation > RAM (Regulation of Ace2 and Morphogenesis) signalling
Identifier: 27.12
Parent bin: Multi-process regulation
Child terms with annotated genes: Multi-process regulation > RAM (Regulation of Ace2 and Morphogenesis) signalling > protein kinase component (NDR) (7); Multi-process regulation > RAM (Regulation of Ace2 and Morphogenesis) signalling > NDR-activator component (MOB1/2) (5); Multi-process regulation > RAM (Regulation of Ace2 and Morphogenesis) signalling > protein kinase component (SIK1) (2); Multi-process regulation > RAM (Regulation of Ace2 and Morphogenesis) signalling > scaffold component (MO25) (5); Multi-process regulation > RAM (Regulation of Ace2 and Morphogenesis) signalling > scaffold component (FRY) (1)
